Organism: Desulfurispira natronophila. Proteins placed by automatic annotation (unreviewed entries).

Sub-pathway: D-glyceraldehyde 3-phosphate and glycerone phosphate from D-glucose
Step 2 of 4: glucose-6-phosphate isomerase (EC 5.3.1.9). Genes: pgi (HNR37_000456, A0A7W8DG87)
  alpha-D-glucose 6-phosphate = beta-D-fructose 6-phosphate [RHEA:11816]
Step 3 of 4: 6-phosphofructokinase (EC 2.7.1.11). Genes: pfkA (HNR37_000945, A0A7W8DGV1)
  beta-D-fructose 6-phosphate + ATP = beta-D-fructose 1,6-bisphosphate + ADP + H(+) [RHEA:16109]

Sub-pathway: D-glyceraldehyde 3-phosphate from glycerone phosphate
Step 1 of 1: triose-phosphate isomerase (EC 5.3.1.1). Genes: tpiA (HNR37_001540, A0A7W7Y504)
  D-glyceraldehyde 3-phosphate = dihydroxyacetone phosphate [RHEA:18585]

Sub-pathway: pyruvate from D-glyceraldehyde 3-phosphate
Step 2 of 5: phosphoglycerate kinase (EC 2.7.2.3). Genes: pgk (HNR37_000390, A0A7W7Y360)
  (2R)-3-phosphoglycerate + ATP = (2R)-3-phospho-glyceroyl phosphate + ADP [RHEA:14801]
Step 3 of 5: phosphoglycerate mutase (2,3-diphosphoglycerate-dependent) (EC 5.4.2.11); phosphoglycerate mutase (2,3-diphosphoglycerate-independent) (EC 5.4.2.12). Genes: gpmI (HNR37_000386, A0A7W7Y2U8)
  (2R)-2-phosphoglycerate = (2R)-3-phosphoglycerate [RHEA:15901]
Step 4 of 5: phosphopyruvate hydratase (EC 4.2.1.11). Genes: eno (HNR37_000337, A0A7W7Y2W2)
  (2R)-2-phosphoglycerate = phosphoenolpyruvate + H2O [RHEA:10164]
Step 5 of 5: pyruvate kinase (EC 2.7.1.40). Genes: HNR37_001223 (A0A7W7Y4R3)
  pyruvate + ATP = phosphoenolpyruvate + ADP + H(+) [RHEA:18157]

Pathway: glycolysis (carbohydrate degradation) in Desulfurispira natronophila.
